A KEGG organism pathway
Organism: Pasteurella multocida ATCC 43137 (Prokaryotes > Bacteria > other Gammaproteobacteria > Pasteurella)
Projected from a reference pathway through KEGG orthologs, so not all of it need apply to this organism.

[Genes]
rpoB (DR93_617): DNA-directed RNA polymerase, beta subunit [K03043; EC 2.7.7.6]
rpoC (DR93_618): DNA-directed RNA polymerase, beta' subunit [K03046; EC 2.7.7.6]
rpoA (DR93_243): DNA-directed RNA polymerase, alpha subunit [K03040; EC 2.7.7.6]
rpoZ (DR93_1062): DNA-directed RNA polymerase, omega subunit [K03060; EC 2.7.7.6]

Name of this pathway: RNA polymerase - Pasteurella multocida ATCC 43137
KEGG pathway pmul03020
Class: Genetic Information Processing > Transcription
